A KEGG organism pathway
Organism: Carassius auratus (goldfish) (Eukaryotes > Animals > Fishes > Cypriniformes)
Projected from a reference pathway through KEGG orthologs, so not all of it need apply to this organism.

[Genes]
- 113052227: segment polarity protein dishevelled homolog DVL-2-like [K02353]
- 113065625: segment polarity protein dishevelled homolog DVL-1-like [K02353]
- 113105618: segment polarity protein dishevelled homolog DVL-2-like [K02353]
- 113111189: segment polarity protein dishevelled homolog DVL-1-like [K02353]
- 113118650: segment polarity protein dishevelled homolog DVL-3-like [K02353]
- ctbp2l (113055781): uncharacterized protein LOC113055781 isoform X1 [K04496; EC 1.1.1.428]
- 113060894: proline-rich protein 36-like isoform X1 [K04496; EC 1.1.1.428]
- 113060909: proline-rich protein 36-like isoform X1 [K04496; EC 1.1.1.428]
- 113069571: C-terminal-binding protein 1-like isoform X1 [K04496; EC 1.1.1.428]
- 113069583: C-terminal-binding protein 1 isoform X1 [K04496; EC 1.1.1.428]
- 113111443: uncharacterized protein LOC113111443 [K04496; EC 1.1.1.428]
- ctbp1 (113113591): C-terminal-binding protein 1-like isoform X1 [K04496; EC 1.1.1.428]
- 113113667: C-terminal-binding protein 1-like isoform X1 [K04496; EC 1.1.1.428]
- ctbp2a (113117689): proline-rich protein 36-like isoform X1 [K04496; EC 1.1.1.428]
- 113040027: transducin-like enhancer protein 4 isoform X1 [K04497]
- 113040029: transducin-like enhancer protein 1 isoform X1 [K04497]
- 113065002: transducin-like enhancer protein 4 isoform X1 [K04497]
- 113065003: transducin-like enhancer protein 1 isoform X1 [K04497]
- 113076047: transducin-like enhancer protein 3-A isoform X1 [K04497]
- 113079269: transducin-like enhancer protein 3-B isoform X1 [K04497]
- tle3b (113106002): transducin-like enhancer protein 3-B isoform X1 [K04497]
- tle3a (113118374): transducin-like enhancer protein 3-A isoform X1 [K04497]
- crebbpa (113039956): CREB-binding protein-like isoform X1 [K04498; EC 2.3.1.48]
- ep300b (113046821): histone acetyltransferase p300-like isoform X1 [K04498; EC 2.3.1.48]
- 113047153: histone acetyltransferase p300-like isoform X1 [K04498; EC 2.3.1.48]
- 113048313: CREB-binding protein-like isoform X1 [K04498; EC 2.3.1.48]
- 113054012: CREB-binding protein-like [K04498; EC 2.3.1.48]
- 113056052: histone acetyltransferase p300-like isoform X1 [K04498; EC 2.3.1.48]
- 113065060: CREB-binding protein-like isoform X1 [K04498; EC 2.3.1.48]
- 113067358: CREB-binding protein-like isoform X1 [K04498; EC 2.3.1.48]
- 113067596: CREB-binding protein-like [K04498; EC 2.3.1.48]
- 113067622: CREB-binding protein-like isoform X1 [K04498; EC 2.3.1.48]
- 113067627: CREB-binding protein-like [K04498; EC 2.3.1.48]
- 113096148: CREB-binding protein-like [K04498; EC 2.3.1.48]
- ep300a (113111711): histone acetyltransferase p300-like isoform X1 [K04498; EC 2.3.1.48]
- 113047188: presenilin-2-like [K04522; EC 3.4.23.-]
- 113041390: E3 ubiquitin-protein ligase Itchy-like isoform X1 [K05632; EC 2.3.2.26]
- 113041612: E3 ubiquitin-protein ligase Itchy-like isoform X1 [K05632; EC 2.3.2.26]
- 113050201: E3 ubiquitin-protein ligase Itchy-like [K05632; EC 2.3.2.26]
- 113065426: E3 ubiquitin-protein ligase Itchy-like isoform X1 [K05632; EC 2.3.2.26]
- 113065816: E3 ubiquitin-protein ligase Itchy-like isoform X1 [K05632; EC 2.3.2.26]
- 113071350: E3 ubiquitin-protein ligase Itchy-like [K05632; EC 2.3.2.26]
- 113101859: E3 ubiquitin-protein ligase Itchy-like [K05632; EC 2.3.2.26]
- 113040249: beta-1,3-N-acetylglucosaminyltransferase manic fringe-like [K05948; EC 2.4.1.222]
- 113050147: beta-1,3-N-acetylglucosaminyltransferase lunatic fringe-like [K05948; EC 2.4.1.222]
- 113050483: beta-1,3-N-acetylglucosaminyltransferase lunatic fringe-like [K05948; EC 2.4.1.222]
- rfng (113056435): beta-1,3-N-acetylglucosaminyltransferase radical fringe [K05948; EC 2.4.1.222]
- 113064821: beta-1,3-N-acetylglucosaminyltransferase manic fringe-like [K05948; EC 2.4.1.222]
- lfng (113092142): beta-1,3-N-acetylglucosaminyltransferase lunatic fringe [K05948; EC 2.4.1.222]
- dlb (113049565): delta-like protein B [K06051]
- dll4 (113062988): delta-like protein 4 [K06051]
- 113076703: delta-like protein A isoform X1 [K06051]
- 113113065: delta-like protein D isoform X1 [K06051]
- jag1a (113044004): protein jagged-1a isoform X1 [K06052]
- 113055428: transcription factor HES-5-like [K06055]
- 113068228: transcription factor HES-5-like [K06055]
- 113068865: transcription factor HES-5-like [K06055]
- 113073861: transcription factor HES-5-like [K06055]
- 113073862: transcription factor HES-5-like [K06055]
- 113073864: transcription factor HES-5-like [K06055]
- 113049138: E3 ubiquitin-protein ligase DTX3L-like [K06058; EC 2.3.2.27]
- dtx2 (113049764): probable E3 ubiquitin-protein ligase DTX2 isoform X1 [K06058; EC 2.3.2.27]
- 113052274: E3 ubiquitin-protein ligase DTX4-like [K06058; EC 2.3.2.27]
- dtx1 (113052660): E3 ubiquitin-protein ligase DTX1 [K06058; EC 2.3.2.27]
- 113054966: E3 ubiquitin-protein ligase DTX3L-like isoform X1 [K06058; EC 2.3.2.27]
- 113065459: probable E3 ubiquitin-protein ligase DTX3 isoform X1 [K06058; EC 2.3.2.27]
- 113068138: E3 ubiquitin-protein ligase DTX3L-like isoform X1 [K06058; EC 2.3.2.27]
- 113068139: E3 ubiquitin-protein ligase DTX3L-like [K06058; EC 2.3.2.27]
- 113069744: E3 ubiquitin-protein ligase DTX3L-like [K06058; EC 2.3.2.27]
- dtx3 (113070526): probable E3 ubiquitin-protein ligase DTX3 isoform X1 [K06058; EC 2.3.2.27]
- 113077956: E3 ubiquitin-protein ligase DTX3L-like [K06058; EC 2.3.2.27]
- 113081462: probable E3 ubiquitin-protein ligase DTX2 isoform X1 [K06058; EC 2.3.2.27]
- 113098174: LOW QUALITY PROTEIN: E3 ubiquitin-protein ligase DTX4-like [K06058; EC 2.3.2.27]
- dtx4a (113105521): E3 ubiquitin-protein ligase DTX4-like [K06058; EC 2.3.2.27]
- 113111811: E3 ubiquitin-protein ligase DTX1-like [K06058; EC 2.3.2.27]
- 113060579: disintegrin and metalloproteinase domain-containing protein 17-like [K06059; EC 3.4.24.86]
- 113062863: disintegrin and metalloproteinase domain-containing protein 17-like [K06059; EC 3.4.24.86]
- 113063206: disintegrin and metalloproteinase domain-containing protein 17-like isoform X1 [K06059; EC 3.4.24.86]
- 113078559: disintegrin and metalloproteinase domain-containing protein 17-like [K06059; EC 3.4.24.86]
- 113117279: disintegrin and metalloproteinase domain-containing protein 17-like isoform X1 [K06059; EC 3.4.24.86]
- 113043343: histone acetyltransferase KAT2A [K06062; EC 2.3.1.48]
- 113046932: LOW QUALITY PROTEIN: histone acetyltransferase KAT2A-like [K06062; EC 2.3.1.48]
- 113062245: histone acetyltransferase KAT2B-like [K06062; EC 2.3.1.48]
- 113120092: histone acetyltransferase KAT2B [K06062; EC 2.3.1.48]
- 113071421: nuclear receptor corepressor 2-like isoform X1 [K06065]
- 113107453: nuclear receptor corepressor 2-like isoform X1 [K06065]
- cirsr (113109112): CBF1 interacting corepressor [K06066]
- hdac1 (113091445): probable histone deacetylase 1-B isoform X1 [K06067; EC 3.5.1.98]
- 113119558: probable histone deacetylase 1-B isoform X1 [K06067; EC 3.5.1.98]
- 113045189: nicastrin-like [K06171]
- 113091876: hairy/enhancer-of-split related with YRPW motif-like protein [K09091]
- heyl (113119480): hairy/enhancer-of-split related with YRPW motif-like protein [K09091]
- jag2a (113056737): protein jagged-2-like isoform X1 [K21635]
- 113063349: protein jagged-2-like isoform X1 [K21635]
- 113051831: ataxin-1-like [K23616]
- 113091827: ataxin-1-like [K23616]
- atxn1b (113116676): ataxin-1-like [K23616]
- 113039319: LOW QUALITY PROTEIN: msx2-interacting protein-like [K25100]
- spen (113045596): msx2-interacting protein isoform X1 [K25100]
- 113068916: msx2-interacting protein-like isoform X1 [K25100]
- 113076624: msx2-interacting protein-like isoform X1 [K25100]
- 113102974: LOW QUALITY PROTEIN: msx2-interacting protein-like [K25100]

The pathway described above: Notch signaling pathway - Carassius auratus (goldfish)
KEGG pathway caua04330
Class: Environmental Information Processing > Signal transduction

The Notch signaling pathway is an evolutionarily conserved, intercellular signaling mechanism essential for proper embryonic development in all metazoan organisms in the Animal kingdom. The Notch proteins (Notch1-Notch4 in vertebrates) are single-pass receptors that are activated by the Delta (or Delta-like) and Jagged/Serrate families of membrane-bound ligands. They are transported to the plasma membrane as cleaved, but otherwise intact polypeptides. Interaction with ligand leads to two additional proteolytic cleavages that liberate the Notch intracellular domain (NICD) from the plasma membrane. The NICD translocates to the nucleus, where it forms a complex with the DNA binding protein CSL, displacing a histone deacetylase (HDAc)-co-repressor (CoR) complex from CSL. Components of an activation complex, such as MAML1 and histone acetyltransferases (HATs), are recruited to the NICD-CSL complex, leading to the transcriptional activation of Notch target genes.
